Drug metabolism in Pseudomonas fluorescens Pf 5
Subsystem of AGORA2 Pseudomonas fluorescens Pf 5, a genome-scale metabolic model of Pseudomonas fluorescens Pf 5, version 2.01. It holds 12 reactions and 5 genes.
Reactions are grouped by the subsystem they have in other AGORA2 strains.

1. Dihydrouracil Dehydrogenase (NADP) (5,6-dihydro-fluorouracil)
   5,6-Dihydro-5-fluorouracil + NADP+ <=> 5-Fluorouracil + H+ + NADPH  (cytoplasm)
   Genes: 220664.5.2591_36.peg

2. Balsalazide Microbiota azo-reduction (NAD)
   Balsalazide + 2 H+ + 2 NADH <=> 5-Aminosalicylic Acid (Mesalamine) + 4-Aminobenzoyl-Beta-Alanine + 2 NAD+  (cytoplasm)
   Genes: 220664.5.1582_3.peg or 220664.5.4926_5.peg

3. 5-aminosalicylic acid acetylation
   5-Aminosalicylic Acid (Mesalamine) + Acetyl-CoA => N-Acetyl-5-Aminosalicylic Acid + CoA  (cytoplasm)
   Genes: 220664.5.2076_48.peg

4. Olsalazine Microbiota azo-reduction (NAD)
   2 H+ + 2 NADH + Olsalazine <=> 2 5-Aminosalicylic Acid (Mesalamine) + 2 NAD+  (cytoplasm)
   Genes: 220664.5.1582_3.peg or 220664.5.4926_5.peg

5. Sulfasalazine Microbiota azo-reduction (NAD)
   3 H+ + 2 NADH + Sulfasalazine <=> 5-Aminosalicylic Acid (Mesalamine) + 2 NAD+ + Sulfapyridine  (cytoplasm)
   Genes: 220664.5.1582_3.peg or 220664.5.4926_5.peg

6. Cytochrome Cbb3 oxidase (Ubiquinol), periplasmatic
   4 H+ [cytoplasm] + 0.5 O2 [cytoplasm] + Ubiquinol-8 [cytoplasm] => H2O [cytoplasm] + 4 H+ [periplasm] + Ubiquinone-8 [cytoplasm]

7. Cytosine Deaminase (5-Fluorocytosine)
   5-Fluorocytosine + H2O + H+ => 5-Fluorouracil + Ammonium  (cytoplasm)
   Genes: 220664.5.4130.peg

8. H+/K+ Gastric/Non-Gastric P-ATPase And ABC ATPase, periplasmatic, EC 3.6.3.10, 3.6.3.12
   ATP [cytoplasm] + H2O [cytoplasm] + potassium [periplasm] => ADP [cytoplasm] + H+ [periplasm] + potassium [cytoplasm] + phosphate [cytoplasm]

9. 5-aminosalicylic acid acetylation
   Acetyl-CoA + Isoniazid <=> N-Acetylisoniazid + CoA  (cytoplasm)
   Genes: 220664.5.2076_48.peg

10. Neoprontosil Microbiota azo-reduction (NAD)
   5 H+ + 5 NADH + Neoprontosil + 2 Ammonium <=> 4 H2O + 5 NAD+ + 3 Sulfanilamide  (cytoplasm)
   Genes: 220664.5.1582_3.peg or 220664.5.4926_5.peg

11. Prontosil Microbiota azo-reduction (NAD)
   2 H+ + 2 NADH + Prontosil <=> 2 NAD+ + Sulfanilamide + 1,2,4-Triaminobenzene  (cytoplasm)
   Genes: 220664.5.1582_3.peg or 220664.5.4926_5.peg

12. NAD(P) transhydrogenase, periplasmatic, EC 1.6.1.1
   2 H+ [periplasm] + NADH [cytoplasm] + NADP+ [cytoplasm] => 2 H+ [cytoplasm] + NAD+ [cytoplasm] + NADPH [cytoplasm]